EMBL GEMs Bacillus cecembensis DSM 21993: Methionine Metabolism
Organism: Bacillus cecembensis DSM 21993
22 reactions and 17 genes.
The model file names no subsystems; reactions are grouped by the subsystem or pathway that their identifiers have in BiGG, VMH, KEGG or MetaCyc, so a group may be only a fragment of its pathway.

1. Homoserine O trans acetylase (HSERTA), EC 2.3.1.31
   Acetyl-CoA + L-Homoserine <-> CoA + O Acetyl L homoserine  (cytosol)
   Genes: WP_057988057.1 or WP_057989383.1 or WP_057990166.1

2. O acetylhomoserine  thiol  lyase (AHSERL2), EC 2.5.1.49
   Hydrogen sulfide + O Acetyl L homoserine -> Acetate + H+ + L-Homocysteine  (cytosol)
   Genes: WP_057988057.1

3. Adenosylhomocysteinase (AHCi), EC 3.3.1.1
   S-Adenosyl-L-homocysteine + H2O <-> Adenosine + L-Homocysteine  (cytosol)

4. Methionine synthase (METS), EC 2.1.1.13
   5-Methyltetrahydrofolate + L-Homocysteine -> H+ + L-Methionine + 5,6,7,8-Tetrahydrofolate  (cytosol)
   Genes: WP_057987539.1 or WP_057988898.1

5. Methionine adenosyltransferase (METAT), EC 2.5.1.6
   ATP + H2O + L-Methionine -> S-Adenosyl-L-methionine + Phosphate + Diphosphate  (cytosol)
   Genes: WP_057986467.1 or WP_057989001.1

6. Cytosine 5 methyltransferase (CYTOM), EC 2.1.1.37
   S-Adenosyl-L-methionine + Cytosine <-> S-Adenosyl-L-homocysteine + H+ + 5-Methylcytosine  (cytosol)
   Genes: WP_057990224.1

7. S-adenosylhomocysteine nucleosidase (AHCYSNS), EC 3.2.2.9
   S-Adenosyl-L-homocysteine + H2O -> Adenine + S-Ribosyl-L-homocysteine  (cytosol)
   Genes: WP_057988240.1 or WP_083493678.1

8. S-ribosylhomocysteine cleavage enzyme (RHCCE), EC 4.4.1.21
   S-Ribosyl-L-homocysteine -> 4,5-dihydroxy-2,3-pentanedione + L-Homocysteine  (cytosol)
   Genes: WP_057982115.1

9. 4,5-dihydroxy-2,3-pentanedione cyclization (spontaneous) (DHPTDCs2)
   4,5-dihydroxy-2,3-pentanedione -> (2R,4S)-2-methyl-2,4-dihydroxydihydrofuran-3-one  (cytosol)
   Genes: none (spontaneous)

10. (2R,4S)-2-methyl-2,3,3,4-tetrahydroxytetrahydrofuran synthesis (spontaneous) (MTHTHFSs)
   H2O + (2R,4S)-2-methyl-2,4-dihydroxydihydrofuran-3-one -> (2R,4S)-2-methyl-2,3,3,4-tetrahydroxytetrahydrofuran  (cytosol)
   Genes: none (spontaneous)

11. METS (METS_1), EC 2.1.1.13
   5-Methyltetrahydrofolate + L-Homocysteine -> L-Methionine + 5,6,7,8-Tetrahydrofolate  (cytosol)
   Genes: WP_057987539.1 or WP_057988898.1

12. Methionine g lyase (METGL), EC 4.4.1.11
   H2O + L-Methionine -> 2-Oxobutanoate + Ammonium + Methanethiol  (cytosol)
   Genes: WP_057988337.1

13. Methionine oxidation (spontaneous) (METOX1s)
   Hydrogen peroxide + L-Methionine -> H2O + L-Methionine Sulfoxide  (cytosol)
   Genes: none (spontaneous)

14. L-methionine-S-oxide reductase (METSOXR1), EC 1.8.4.14
   L-Methionine Sulfoxide + Reduced thioredoxin -> H2O + L-Methionine + Oxidized thioredoxin  (cytosol)
   Genes: WP_057985095.1 or WP_057990226.1 or (WP_057989857.1 and WP_057990226.1)

15. Methionine oxidation 2 (spontaneous) (METOX2s)
   Hydrogen peroxide + L-Methionine -> H2O + L-methionine-R-sulfoxide  (cytosol)
   Genes: none (spontaneous)

16. L-methionine-R-sulfoxide reductase (METSOXR2), EC 1.8.4.14
   L-methionine-R-sulfoxide + Reduced thioredoxin -> H2O + L-Methionine + Oxidized thioredoxin  (cytosol)
   Genes: WP_057985095.1

17. Homoserine O-succinyltransferase (HSST), EC 2.3.1.46
   L-Homoserine + Succinyl-CoA -> CoA + O-Succinyl-L-homoserine  (cytosol)
   Genes: WP_057989383.1

18. O-succinylhomoserine lyase (L-cysteine) (SHSL1), EC 2.5.1.48
   L-Cysteine + O-Succinyl-L-homoserine -> L-Cystathionine + H+ + Succinate  (cytosol)
   Genes: WP_057988057.1

19. Cystathionine b-lyase (CYSTL), EC 4.4.1.8
   L-Cystathionine + H2O -> L-Homocysteine + Ammonium + Pyruvate  (cytosol)
   Genes: WP_057983776.1

20. O succinylhomoserine lyase  H2S (SHSL2), EC 2.5.1.-, 2.5.1.48
   Hydrogen sulfide + O-Succinyl-L-homoserine -> L-Homocysteine + Succinate  (cytosol)
   Genes: WP_057983141.1

21. O-succinylhomoserine lyase (H2S) (SHSL2r), EC 2.5.1.48
   Hydrogen sulfide + O-Succinyl-L-homoserine -> H+ + L-Homocysteine + Succinate  (cytosol)
   Genes: WP_057988057.1

22. O succinylhomoserine lyase  elimination   reversible (SHSL4r), EC 4.2.99.9
   H2O + O-Succinyl-L-homoserine -> 2-Oxobutanoate + H+ + Ammonium + Succinate  (cytosol)
   Genes: WP_057983141.1

Genes: WP_057988240.1, WP_083493678.1, WP_057988057.1, WP_057983776.1, WP_057990224.1, WP_057989383.1, WP_057990166.1, WP_057986467.1, WP_057989001.1, WP_057988337.1, WP_057987539.1, WP_057988898.1, WP_057985095.1, WP_057990226.1, WP_057989857.1, WP_057982115.1, WP_057983141.1